Ribosome - Myxococcus stipitatus
KEGG pathway msd03010
Organism: Myxococcus stipitatus (Prokaryotes > Bacteria > Myxococcota > Myxococcus)
Genes are placed on KEGG's reference pathway by orthology. The organism may not use every step.
Only part of this genome's gene assignments is listed here.
Class: Genetic Information Processing > Translation

## Genes
  MYSTI_04628: 50S ribosomal protein L14 [K02874]
  MYSTI_04619: 50S ribosomal protein L15 [K02876]
  MYSTI_05562: 50S ribosomal protein L25 [K02897]
  MYSTI_04613: 30S ribosomal protein S13 [K02952]
  MYSTI_04611: 30S ribosomal protein S4 [K02986]
